# Ubiquinone and other terpenoid-quinone biosynthesis - Exiguobacterium sp. U13-1
KEGG pathway exu00130
Organism: Exiguobacterium sp. U13-1 (Prokaryotes > Bacteria > Bacilli > Exiguobacterium)
The steps and any description are KEGG's general ones. This genome's genes are matched to them by orthology.
Class: Metabolism > Metabolism of cofactors and vitamins

Ubiquinone (UQ), also called coenzyme Q, and plastoquinone (PQ) are electron carriers in oxidative phosphorylation and photosynthesis, respectively. The quinoid nucleus of ubiquinone is derived from the shikimate pathway; 4-hydroxybenzoate is directly formed from chorismate in bacteria, while it can be formed from either chorismate or tyrosine in yeast. The following biosynthesis of terpenoid moiety involves reactions of prenylation, decarboxylation, and three hydroxylations alternating with three methylations. The order of these reactions are somewhat different between bacteria and yeast. Phylloquinone (vitamin K1), menaquinone (vitamin K2), and tocopherol (vitamin E) are fat-soluble vitamins. Phylloquinone is a compound present in all photosynthetic plants serving as a cofactor for photosystem I-mediated electron transport. Menaquinone is an obligatory component of the electron-transfer pathway in bacteria.

## Menaquinone biosynthesis, chorismate (+ polyprenyl-PP) => menaquinol (module M00116, partly present)
Step 1: Chorismate <=> Isochorismate (R01717, EC 5.4.4.2). Catalysed by menaquinone-specific isochorismate synthase: ESP131_05705.
Step 2: Isochorismate => 2-Succinyl-5-enolpyruvyl-6-hydroxy-3-cyclohexene-1-carboxylate. Isochorismate + 2-Oxoglutarate <=> 2-Succinyl-5-enolpyruvyl-6-hydroxy-3-cyclohexene-1-carboxylate + CO2 (R08165, EC 2.2.1.9). Catalysed by 2-succinyl-5-enolpyruvyl-6-hydroxy-3-cyclohexene-1-carboxylate synthase: ESP131_05700.
Step 3: 2-Succinyl-5-enolpyruvyl-6-hydroxy-3-cyclohexene-1-carboxylate => (1R,6R)-6-Hydroxy-2-succinylcyclohexa-2,4-diene-1-carboxylate. 2-Succinyl-5-enolpyruvyl-6-hydroxy-3-cyclohexene-1-carboxylate <=> (1R,6R)-6-Hydroxy-2-succinylcyclohexa-2,4-diene-1-carboxylate + Pyruvate (R08166, EC 4.2.99.20). Catalysed by 2-succinyl-6-hydroxy-2,4-cyclohexadiene-1-carboxylate synthase: ESP131_05695.
Step 4: (1R,6R)-6-Hydroxy-2-succinylcyclohexa-2,4-diene-1-carboxylate => 2-Succinylbenzoate. 2-Succinylbenzoate + H2O <=> (1R,6R)-6-Hydroxy-2-succinylcyclohexa-2,4-diene-1-carboxylate (R04031, EC 4.2.1.113). Catalysed by o-succinylbenzoate synthase: ESP131_05680.
Step 5: 2-Succinylbenzoate => 2-Succinylbenzoyl-CoA. ATP + 2-Succinylbenzoate + CoA <=> AMP + Diphosphate + 2-Succinylbenzoyl-CoA (R04030, EC 6.2.1.26). Catalysed by o-succinylbenzoate---CoA ligase: ESP131_05685.
Step 6: 2-Succinylbenzoyl-CoA <=> 1,4-Dihydroxy-2-naphthoyl-CoA. 2-Succinylbenzoyl-CoA <=> 1,4-Dihydroxy-2-naphthoyl-CoA + H2O (R07263, EC 4.1.3.36). Catalysed by naphthoate synthase: ESP131_05690.
Step 7: 1,4-Dihydroxy-2-naphthoyl-CoA => 1,4-Dihydroxy-2-naphthoate. Reaction R07262. No gene is listed for this step.
Step 8: 1,4-Dihydroxy-2-naphthoate + all-trans-Polyprenyl diphosphate => Demethylmenaquinol. all-trans-Polyprenyl diphosphate + 1,4-Dihydroxy-2-naphthoate <=> Demethylmenaquinol + Diphosphate + CO2 (R10757, EC 2.5.1.74). Catalysed by 1,4-dihydroxy-2-naphthoate polyprenyltransferase: ESP131_05710.
Step 9: Demethylmenaquinol => Menaquinol. Demethylmenaquinol + S-Adenosyl-L-methionine <=> Menaquinol + S-Adenosyl-L-homocysteine (R09736, EC 2.1.1.163). Catalysed by demethylmenaquinone methyltransferase / 2-methoxy-6-polyprenyl-1,4-benzoquinol methylase: ESP131_12320.

## Further reactions
- 2-Methoxy-6-all-trans-polyprenyl-1,4-benzoquinol => 5-Methoxy-2-methyl-3-(all-trans-polyprenyl)benzene-1,4-diol. S-Adenosyl-L-methionine + 2-Methoxy-6-all-trans-polyprenyl-1,4-benzoquinol <=> S-Adenosyl-L-homocysteine + 5-Methoxy-2-methyl-3-(all-trans-polyprenyl)benzene-1,4-diol (R09737, EC 2.1.1.201). Catalysed by demethylmenaquinone methyltransferase / 2-methoxy-6-polyprenyl-1,4-benzoquinol methylase: ESP131_12320.
- Phylloquinone => Phylloquinol. Phylloquinone + NADH + H+ <=> Phylloquinol + NAD+ (R03816, EC 1.6.5.2). Catalysed by NAD(P)H dehydrogenase (quinone): ESP131_00690; NAD(P)H dehydrogenase (quinone): ESP131_03200.
- Menaquinone => Menaquinol. Menaquinone + H+ + NADH <=> Menaquinol + NAD+ (R02964, EC 1.6.5.2). Catalysed by NAD(P)H dehydrogenase (quinone): ESP131_00690; NAD(P)H dehydrogenase (quinone): ESP131_03200.
- 2-Polyprenyl-6-methoxy-1,4-benzoquinone + S-Adenosyl-L-methionine <=> 2-Polyprenyl-3-methyl-6-methoxy-1,4-benzoquinone + S-Adenosyl-L-homocysteine (R08774). Catalysed by demethylmenaquinone methyltransferase / 2-methoxy-6-polyprenyl-1,4-benzoquinol methylase: ESP131_12320.
